L-proline biosynthesis in Shimazuella alba

Class: Amino-acid biosynthesis. Proteins placed by automatic annotation (unreviewed entries).

Sub-pathway: L-glutamate 5-semialdehyde from L-glutamate
Step 1 of 2: glutamate 5-kinase (EC 2.7.2.11). Genes: proB (GSM42_03325, A0A6I4VR83)
  L-glutamate + ATP = L-glutamyl 5-phosphate + ADP [RHEA:14877]
Step 2 of 2: glutamate-5-semialdehyde dehydrogenase (EC 1.2.1.41). Genes: proA (GSM42_03330, A0A6I4VS87)
  L-glutamate 5-semialdehyde + phosphate + NADP(+) = L-glutamyl 5-phosphate + NADPH + H(+) [RHEA:19541]

Sub-pathway: L-glutamate 5-semialdehyde from L-ornithine
Step 1 of 1: ornithine aminotransferase (EC 2.6.1.13). Genes: rocD (GSM42_07385, A0A6I4VR28)
  a 2-oxocarboxylate + L-ornithine = L-glutamate 5-semialdehyde + an L-alpha-amino acid [RHEA:13877]

Sub-pathway: L-proline from L-glutamate 5-semialdehyde
Step 1 of 1: pyrroline-5-carboxylate reductase (EC 1.5.1.2). Genes: proC (GSM42_18155, A0A6I4W057)
  L-proline + NAD(+) = (S)-1-pyrroline-5-carboxylate + NADH + 2 H(+) [RHEA:14105]
  L-proline + NADP(+) = (S)-1-pyrroline-5-carboxylate + NADPH + 2 H(+) [RHEA:14109]
